Pathway: Tyrosine metabolism - Streptomyces cyanogenus
KEGG pathway scyg00350
Organism: Streptomyces cyanogenus (Prokaryotes > Bacteria > Actinomycetota > Streptomyces)
Projected from a reference pathway through KEGG orthologs, so not all of it need apply to this organism.
Class: Metabolism > Amino acid metabolism

Tyrosine degradation, tyrosine => homogentisate (module M00044, partly present):
Step 1: L-Tyrosine <=> 3-(4-Hydroxyphenyl)pyruvate. L-Tyrosine + 2-Oxoglutarate <=> 3-(4-Hydroxyphenyl)pyruvate + L-Glutamate (R00734, EC 2.6.1.1, 2.6.1.9). Catalysed by aspartate aminotransferase: S1361_23285, aspC2 (S1361_31495); histidinol-phosphate aminotransferase: cobD1 (S1361_10200), hisC (S1361_11320), pat2 (S1361_19820).
Step 2: 3-(4-Hydroxyphenyl)pyruvate => Homogentisate. 3-(4-Hydroxyphenyl)pyruvate + Oxygen <=> Homogentisate + CO2 (R02521, EC 1.13.11.27). Catalysed by 4-hydroxyphenylpyruvate dioxygenase: hpd (S1361_15815).
Step 3: Homogentisate => 4-Maleylacetoacetate. Homogentisate + Oxygen <=> 4-Maleylacetoacetate (R02519, EC 1.13.11.5). Catalysed by homogentisate 1,2-dioxygenase: hmgA (S1361_09475).
Step 4: 4-Maleylacetoacetate => 4-Fumarylacetoacetate. Reaction R03181. No gene is listed for this step.
Step 5: 4-Fumarylacetoacetate => Acetoacetate + Fumarate. Acetoacetate + Fumarate <=> 4-Fumarylacetoacetate + H2O (R01364, EC 3.7.1.2). Catalysed by fumarylacetoacetase: S1361_23040.

Further reactions:
- 5-Carboxymethyl-2-hydroxymuconate <=> 5-Carboxy-2-oxohept-3-enedioate (R04379, EC 5.3.3.10). Catalysed by 5-carboxymethyl-2-hydroxymuconate isomerase: S1361_12220.
- L-Tyrosine => 3,4-Dihydroxy-L-phenylalanine. L-Tyrosine + Oxygen <=> 3,4-Dihydroxy-L-phenylalanine + H2O (R00731, EC 1.14.18.1). Catalysed by tyrosinase: melC1 (S1361_03250), melC2 (S1361_14845).
- 5,6-Dihydroxyindole => Indole-5,6-quinone. 2 5,6-Dihydroxyindole + Oxygen <=> 2 Indole-5,6-quinone + 2 H2O (R04884, EC 1.14.18.1). Catalysed by tyrosinase: melC1, melC2.
- Tyramine => 4-Hydroxyphenylacetaldehyde. Tyramine + H2O + Oxygen <=> 4-Hydroxyphenylacetaldehyde + Ammonia + Hydrogen peroxide (R02382, EC 1.4.3.21, 1.4.3.4). Catalysed by monoamine oxidase: rebO (S1361_18115); primary-amine oxidase: maoI (S1361_30495).
- Maleylpyruvate <=> 3-Fumarylpyruvate (R03868, EC 5.2.1.4). Catalysed by maleylpyruvate isomerase: S1361_00525, S1361_10750, S1361_37975.
- L-Tyrosine => Dopaquinone. 3,4-Dihydroxy-L-phenylalanine + L-Tyrosine + Oxygen <=> Dopaquinone + 3,4-Dihydroxy-L-phenylalanine + H2O (R02078, EC 1.14.18.1). Catalysed by tyrosinase: melC1, melC2.
- Succinate semialdehyde => Succinate. Succinate semialdehyde + NAD+ + H2O <=> Succinate + NADH + H+ (R00713, EC 1.2.1.16). Catalysed by succinate-semialdehyde dehydrogenase / glutarate-semialdehyde dehydrogenase: gabD1 (S1361_06185), gabD2 (S1361_23865).
- Succinate semialdehyde => Succinate. Succinate semialdehyde + NADP+ + H2O <=> Succinate + NADPH + H+ (R00714, EC 1.2.1.16, 1.2.1.79). Catalysed by succinate-semialdehyde dehydrogenase / glutarate-semialdehyde dehydrogenase: gabD1, gabD2.
- Dopamine => 3,4-Dihydroxyphenylacetaldehyde. Dopamine + H2O + Oxygen <=> 3,4-Dihydroxyphenylacetaldehyde + Ammonia + Hydrogen peroxide (R04300, EC 1.4.3.21, 1.4.3.4). Catalysed by monoamine oxidase: rebO; primary-amine oxidase: maoI.
- 3-Methoxytyramine => 3-Methoxy-4-hydroxyphenylacetaldehyde. 3-Methoxytyramine + H2O + Oxygen <=> 3-Methoxy-4-hydroxyphenylacetaldehyde + Hydrogen peroxide + Ammonia (R04890, EC 1.4.3.4). Catalysed by monoamine oxidase: rebO.
- L-Noradrenaline => 3,4-Dihydroxymandelaldehyde. L-Noradrenaline + H2O + Oxygen <=> 3,4-Dihydroxymandelaldehyde + Ammonia + Hydrogen peroxide (R02532, EC 1.4.3.4). Catalysed by monoamine oxidase: rebO.
- L-Normetanephrine => 3-Methoxy-4-hydroxyphenylglycolaldehyde. L-Normetanephrine + H2O + Oxygen <=> 3-Methoxy-4-hydroxyphenylglycolaldehyde + Ammonia + Hydrogen peroxide (R04893, EC 1.4.3.4). Catalysed by monoamine oxidase: rebO.
- L-Adrenaline => 3,4-Dihydroxymandelaldehyde. L-Adrenaline + H2O + Oxygen <=> 3,4-Dihydroxymandelaldehyde + Methylamine + Hydrogen peroxide (R02919, EC 1.4.3.4). Catalysed by monoamine oxidase: rebO.
- L-Metanephrine => 3-Methoxy-4-hydroxyphenylglycolaldehyde. L-Metanephrine + H2O + Oxygen <=> 3-Methoxy-4-hydroxyphenylglycolaldehyde + Hydrogen peroxide + Methylamine (R04894, EC 1.4.3.4). Catalysed by monoamine oxidase: rebO.
- 3,4-Dihydroxyphenylethyleneglycol <=> 3,4-Dihydroxymandelaldehyde. 3,4-Dihydroxyphenylethyleneglycol + NAD+ <=> 3,4-Dihydroxymandelaldehyde + NADH + H+ (R04880, EC 1.1.1.1). Catalysed by S-(hydroxymethyl)glutathione dehydrogenase / alcohol dehydrogenase: S1361_09430, S1361_12735; acetaldehyde dehydrogenase / alcohol dehydrogenase: adhE1 (S1361_31835); alcohol dehydrogenase, propanol-preferring: S1361_15005, S1361_31895.
